Organism: Gallus gallus

Receptors in cell-cell communication lists:
- LRP1 (Low-density lipoprotein receptor-related protein 1): listed by ConnectomeDB2025; inferred from the human pair; PMID 1464627, 15178744
- LRP11: listed by ConnectomeDB2025; inferred from the human pair; PMID 1464627
- LRP2: listed by ConnectomeDB2025; inferred from the human pair; PMID 1464627
- TFRC (Transferrin receptor protein 1): listed by ConnectomeDB2025; inferred from the human pair; PMID 11027676, 12210842, 15056661, 6268632, 6270680

Ligand: TF